Protoporphyrin-IX biosynthesis in Granulicella rosea

Class: Porphyrin-containing compound metabolism. Proteins placed by automatic annotation (unreviewed entries).

Sub-pathway: 5-aminolevulinate from L-glutamyl-tRNA(Glu)
Step 1 of 2: glutamyl-tRNA reductase (EC 1.2.1.70). Genes: hemA (SAMN05421770_103404, A0A239J3D1)
  (S)-4-amino-5-oxopentanoate + tRNA(Glu) + NADP(+) = L-glutamyl-tRNA(Glu) + NADPH + H(+) [RHEA:12344]
Step 2 of 2: glutamate-1-semialdehyde 2,1-aminomutase (EC 5.4.3.8). Genes: hemL (SAMN05421770_107170, A0A239LR59)
  (S)-4-amino-5-oxopentanoate = 5-aminolevulinate [RHEA:14265]

Sub-pathway: coproporphyrinogen-III from 5-aminolevulinate
Step 1 of 4: porphobilinogen synthase (EC 4.2.1.24). Genes: SAMN05421770_101559 (A0A239DPT1)
  2 5-aminolevulinate = porphobilinogen + 2 H2O + H(+) [RHEA:24064]
Step 4 of 4: uroporphyrinogen decarboxylase (EC 4.1.1.37). Genes: hemE (SAMN05421770_111103, A0A239MCW5)
  uroporphyrinogen III + 4 H(+) = coproporphyrinogen III + 4 CO2 [RHEA:19865]
